# Nucleotide excision repair - Methanococcoides orientis
KEGG pathway melo03420
Organism: Methanococcoides orientis (Prokaryotes > Archaea > Methanobacteriota > Methanococcoides)
Projected from a reference pathway through KEGG orthologs, so not all of it need apply to this organism.
Class: Genetic Information Processing > Replication and repair

Nucleotide excision repair (NER) is a mechanism to recognize and repair bulky DNA damage caused by compounds, environmental carcinogens, and exposure to UV-light. In humans hereditary defects in the NER pathway are linked to at least three diseases: xeroderma pigmentosum (XP), Cockayne syndrome (CS), and trichothiodystrophy (TTD). The repair of damaged DNA involves at least 30 polypeptides within two different sub-pathways of NER known as transcription-coupled repair (TCR-NER) and global genome repair (GGR-NER). TCR refers to the expedited repair of lesions located in the actively transcribed strand of genes by RNA polymerase II (RNAP II). In GGR-NER the first step of damage recognition involves XPC-hHR23B complex together with XPE complex (in prokaryotes, uvrAB complex). The following steps of GGR-NER and TCR-NER are similar.

Genes:
* uvrA (J7W08_07005): excinuclease ABC subunit UvrA [K03701]
* uvrB (J7W08_00280): excinuclease ABC subunit UvrB [K03702]
* uvrC (J7W08_08725): excinuclease ABC subunit UvrC [K03703]
* J7W08_05165: ATP-dependent helicase [K03657; EC 5.6.2.4]
* J7W08_09350: ATP-dependent DNA helicase [K10844; EC 5.6.2.3]
* J7W08_10145: replication factor [K07466]
* pcn (J7W08_11975): proliferating cell nuclear antigen (pcna) [K04802]
* J7W08_06895: ATP-dependent DNA ligase [K10747; EC 6.5.1.1, 6.5.1.6, 6.5.1.7]
